Organism: Sphingobacterium lactis DSM 22361, genome GCF_011046555.1 (Bacteroidota); 4 of 8 orthologous groups of one pathway present.

- Pgl, 6-phosphogluconolactonase (COG0363; EC 3.1.1.31): G6N79_RS02980 (WP_103906507.1, 640 aa)
  6-phospho-D-glucono-1,5-lactone + H2O = 6-phospho-D-gluconate + H(+)
- Rpe, Ribulose-5-phosphate 3-epimerase (COG0036; EC 5.1.3.1): G6N79_RS09860 (WP_103907166.1, 226 aa)
  D-ribulose 5-phosphate = D-xylulose 5-phosphate
- RpiB, Ribose 5-phosphate isomerase B (COG0698; EC 5.3.1.6): G6N79_RS00750 (WP_103904706.1, 145 aa)
  aldehydo-D-ribose 5-phosphate = D-ribulose 5-phosphate
- TalB, Transaldolase (COG0176; EC 2.2.1.2): G6N79_RS15855 (WP_103907780.1, 219 aa)
  D-sedoheptulose 7-phosphate + D-glyceraldehyde 3-phosphate = D-erythrose 4-phosphate + beta-D-fructose 6-phosphate
Not found in this genome: Zwf (COG0364), Gnd (COG0362), RpiA (COG0120), TktA (COG0021)

Pathway or system: Pentose phosphate pathway.
